Complex: Predicted complex AZI2-BIRC2-BIRC3-CXCL1 and others
Organism: Homo sapiens
Complex Portal accession: CPX-18656

Components:
- TBKBP1 (TANK-binding kinase 1-binding protein 1, UniProt A7MCY6)
- CXCL1 (Growth-regulated alpha protein, UniProt P09341)
- CXCL2 (C-X-C motif chemokine 2, UniProt P19875)
- CXCL3 (C-X-C motif chemokine 3, UniProt P19876)
- TRAF2 (TNF receptor-associated factor 2, UniProt Q12933)
- TRAF1 (TNF receptor-associated factor 1, UniProt Q13077)
- BIRC3 (Baculoviral IAP repeat-containing protein 3, UniProt Q13489)
- BIRC2 (Baculoviral IAP repeat-containing protein 2, UniProt Q13490)
- IKBKE (Inhibitor of nuclear factor kappa-B kinase subunit epsilon, UniProt Q14164)
- TANK (TRAF family member-associated NF-kappa-B activator, UniProt Q92844)
- AZI2 (5-azacytidine-induced protein 2, UniProt Q9H6S1)
- DIABLO (Diablo IAP-binding mitochondrial protein, UniProt Q9NR28)
- TBK1 (Serine/threonine-protein kinase TBK1, UniProt Q9UHD2)

hu.MAP: huMAP3_15257.1
Evidence: machine learning method evidence used in automatic assertion (ECO:0008004)